One subsystem of Path2Models BMID000000142508, a genome-scale metabolic model of Candida orthopsilosis (strain 90-125): 25 reactions and 28 genes.
The model assigns no subsystems; reactions are grouped by the KEGG pathway of their KEGG reaction, so a group may be only a fragment of its pathway. Arrows are two-way because the pipeline did not curate directions.

1. Dolichyl-diphosphate phosphohydrolase, EC 3.6.1.43
   H2O + Dolichyl diphosphate <=> 2 H(+) + Dolichyl phosphate + phosphate  (intracellular)
   Genes: CWH8

2. GDPmannose:dolichyl-phosphate O-beta-D-mannosyltransferase, EC 2.4.1.83
   H(+) + GDP-alpha-D-mannose + Dolichyl phosphate <=> Dolichyl phosphate D-mannose + GDP(2-)  (intracellular)
   Genes: DPM3 or DPM2 or DPM1

3. MNXR36298_i, EC 2.4.1.260
   Dolichyl phosphate + MNXM9273 <=> Dolichyl phosphate D-mannose + MNXM9265  (intracellular)
   Genes: ECM39

4. R06259_c, EC 2.4.1.259
   Dolichyl phosphate + MNXM9265 <=> Dolichyl phosphate D-mannose + MNXM9262  (intracellular)
   Genes: ALG9

5. R06258_c, EC 2.4.1.258
   Dolichyl phosphate + MNXM9262 <=> Dolichyl phosphate D-mannose + (alpha-D-Mannosyl)4-beta-D-mannosyl-diacetylchitobiosyldiphosphodolichol  (intracellular)
   Genes: CORT_0F02090

6. R06261_c, EC 2.4.1.261
   Dolichyl phosphate D-mannose + MNXM9273 <=> (alpha-D-Mannosyl)8-beta-D-mannosyl-diacetylchitobiosyldiphosphodolichol + Dolichyl phosphate  (intracellular)
   Genes: ALG9

7. R06262_c, EC 2.4.1.267
   Dolichyl phosphate + MNXM9336 <=> (alpha-D-Mannosyl)8-beta-D-mannosyl-diacetylchitobiosyldiphosphodolichol + Dolichyl beta-D-glucosyl phosphate  (intracellular)
   Genes: ALG6

8. UDPglucose:dolichyl-phosphate beta-D-glucosyltransferase, EC 2.4.1.117
   UDP + Dolichyl beta-D-glucosyl phosphate <=> UDP-D-glucose(2-) + Dolichyl phosphate  (intracellular)
   Genes: ALG5

9. UDP-N-acetyl-D-glucosamine:dolichyl-phosphate N-acetyl-D-glucosamine phosphotransferase, EC 2.7.8.15
   UDP-N-acetyl-alpha-D-glucosamine(2-) + Dolichyl phosphate <=> UMP(2-) + N-Acetyl-D-glucosaminyldiphosphodolichol  (intracellular)
   Genes: ALG7

10. UDP-N-acetyl-D-glucosamine:N-acetyl-D-glucosaminyl diphosphodolichol N-acetyl-D-glucosaminyltransferase, EC 2.4.1.141
   H(+) + UDP + N,N'-Diacetylchitobiosyldiphosphodolichol <=> UDP-N-acetyl-alpha-D-glucosamine(2-) + N-Acetyl-D-glucosaminyldiphosphodolichol  (intracellular)
   Genes: CORT_0C07190 or CORT_0B10990

11. CTP:dolichol O-phosphotransferase, EC 2.7.1.108
   2 H(+) + CDP + Dolichyl phosphate <=> CTP(3-) + Dolichol  (intracellular)
   Genes: CORT_0B03400

12. dolichyl-phosphate phosphohydrolase, EC 3.1.3.51
   H2O + Dolichyl phosphate <=> phosphate + Dolichol  (intracellular)
   Genes: CORT_0B03400

13. R06264_c, EC 2.4.1.-, 2.4.1.256
   Dolichyl phosphate + MNXM9308 <=> Dolichyl beta-D-glucosyl phosphate + MNXM9258  (intracellular)
   Genes: DIE2

14. R06263_c, EC 2.4.1.265
   Dolichyl phosphate + MNXM9258 <=> Dolichyl beta-D-glucosyl phosphate + MNXM9336  (intracellular)
   Genes: ALG8

15. Dolichyl-beta-D-glucosyl-phosphate dolichylphosphohydrolase, EC 3.1.4.48
   H2O + Dolichyl beta-D-glucosyl phosphate <=> H(+) + D-glucopyranose + Dolichyl phosphate  (intracellular)
   Genes: ALG5

16. MNXR16404_i, EC 3.2.1.84
   H2O + MNXM9298 <=> D-glucopyranose + MNXM9295  (intracellular)
   Genes: ROT2

17. MNXR16405_i, EC 3.2.1.84
   H2O + MNXM9295 <=> D-glucopyranose + MNXM6479  (intracellular)
   Genes: ROT2

18. R05982_c, EC 3.2.1.113
   4 H2O + MNXM6479 <=> 4 D-mannopyranose + MNXM9328  (intracellular)
   Genes: MNS1

19. MNXR16403_i, EC 3.2.1.106
   H2O + MNXM9288 <=> D-glucopyranose + MNXM9298  (intracellular)
   Genes: CWH41

20. glycosyl transferase family 1 protein, EC 2.4.1.131
   GDP-alpha-D-mannose + MNXM9326 <=> GDP(2-) + (alpha-D-Mannosyl)4-beta-D-mannosyl-diacetylchitobiosyldiphosphodolichol  (intracellular)
   Genes: ALG11

21. GDPmannose:glycolipid 1,3-alpha-D-mannosyltransferase, EC 2.4.1.132
   GDP(2-) + alpha-D-Mannosyl-beta-D-mannosyl-diacetylchitobiosyldiphosphodolichol <=> beta-D-Mannosyldiacetylchitobiosyldiphosphodolichol + GDP-alpha-D-mannose  (intracellular)
   Genes: ALG2

22. GDPmannose:chitobiosyldiphosphodolichol beta-D-mannosyltransferase, EC 2.4.1.142
   GDP(2-) + beta-D-Mannosyldiacetylchitobiosyldiphosphodolichol <=> N,N'-Diacetylchitobiosyldiphosphodolichol + GDP-alpha-D-mannose  (intracellular)
   Genes: ALG1

23. GDP-mannose:glycolipid 1,2-alpha-D-mannosyltransferase, EC 2.4.1.131
   GDP-alpha-D-mannose + MNXM9296 <=> GDP(2-) + MNXM9326  (intracellular)
   Genes: ALG11

24. GDP-D-mannose:D-Man-alpha-(1->3)-D-Man-beta-(1->4)-D-GlcNAc-beta-(1->4)-D-GlcNAc-diphosphodolichol alpha-6-mannosyltransferase, EC 2.4.1.257
   GDP(2-) + MNXM9296 <=> alpha-D-Mannosyl-beta-D-mannosyl-diacetylchitobiosyldiphosphodolichol + GDP-alpha-D-mannose  (intracellular)
   Genes: ALG2

25. R05976_c, EC 2.4.99.18
   Dolichyl diphosphate + MNXM9288 <=> Protein asparagine + MNXM9308  (intracellular)
   Genes: STT3 or WBP1 or CORT_0B10080 or CORT_0C04040 or CORT_0C06710 or OST1 or CORT_0F01690

Genes: CORT_0C07190, CORT_0B10990, DPM3, DPM2, DPM1, ALG6, ECM39, ALG9, CORT_0F02090, CWH8, MNS1, ROT2, CWH41, ALG11, STT3, WBP1, CORT_0B10080, CORT_0C04040, CORT_0C06710, OST1, CORT_0F01690, ALG5, ALG2, ALG1, ALG7, CORT_0B03400, DIE2, ALG8

Subsystem: N-Glycan biosynthesis